Sensory perception of taste

Organism: Xenopus tropicalis
Source: Reactome R-XTR-9717189; GO: sensory perception of taste (GO:0050909)

Inferred computationally, by protein orthology, from the curated human pathway; names of forms and residue numbers follow that pathway's proteins.

Evidence (PubMed): 20107438, 32185015, 24607224, 32936320, 28655883

Part of: Sensory Perception
Child pathways:
- Sensory perception of salty taste
- Sensory perception of sweet, bitter, and umami (glutamate) taste

Participating genes (sub-pathways included) (29): LOC100486257, LOC100492238, LOC100494566, LOC101731190, LOC116407540, gnat1, gnb1, gnb3, itpr3, scnn1a, scnn1b, scnn1d, scnn1g, t2r15, t2r24, t2r3, t2r30, t2r35, t2r37, t2r4, t2r42, t2r43, t2r48, t2r49, t2r53, t2r9, tas2r39, tas2r4, tas2r7